A KEGG organism pathway
Organism: Corynebacterium riegelii (Prokaryotes > Bacteria > Actinomycetota > Corynebacterium)
Genes are placed on KEGG's reference pathway by orthology. The organism may not use every step.
Only part of this genome's gene assignments is listed here.

Reaction sequence 1 (genes listed for only part of it)
1. Chorismate <=> Isochorismate (R01717, EC 5.4.4.2). Catalysed by isochorismate synthase: AK829_04265.
2. Isochorismate => 2-Succinyl-5-enolpyruvyl-6-hydroxy-3-cyclohexene-1-carboxylate. Isochorismate + 2-Oxoglutarate <=> 2-Succinyl-5-enolpyruvyl-6-hydroxy-3-cyclohexene-1-carboxylate + CO2 (R08165, EC 2.2.1.9). Catalysed by 2-succinyl-5-enolpyruvyl-6-hydroxy-3-cyclohexene-1-carboxylate synthase: AK829_08390.
3. 2-Succinyl-5-enolpyruvyl-6-hydroxy-3-cyclohexene-1-carboxylate => (1R,6R)-6-Hydroxy-2-succinylcyclohexa-2,4-diene-1-carboxylate. Reaction R08166.
4. (1R,6R)-6-Hydroxy-2-succinylcyclohexa-2,4-diene-1-carboxylate => 2-Succinylbenzoate. 2-Succinylbenzoate + H2O <=> (1R,6R)-6-Hydroxy-2-succinylcyclohexa-2,4-diene-1-carboxylate (R04031, EC 4.2.1.113). Catalysed by o-succinylbenzoate synthase: AK829_08405.
5. 2-Succinylbenzoate => 2-Succinylbenzoyl-CoA. ATP + 2-Succinylbenzoate + CoA <=> AMP + Diphosphate + 2-Succinylbenzoyl-CoA (R04030, EC 6.2.1.26). Catalysed by o-succinylbenzoate---CoA ligase: AK829_08480.
6. 2-Succinylbenzoyl-CoA <=> 1,4-Dihydroxy-2-naphthoyl-CoA. 2-Succinylbenzoyl-CoA <=> 1,4-Dihydroxy-2-naphthoyl-CoA + H2O (R07263, EC 4.1.3.36). Catalysed by naphthoate synthase: AK829_08420.
7. 1,4-Dihydroxy-2-naphthoyl-CoA => 1,4-Dihydroxy-2-naphthoate. Reaction R07262.
8. 1,4-Dihydroxy-2-naphthoate + all-trans-Polyprenyl diphosphate => Demethylmenaquinol. all-trans-Polyprenyl diphosphate + 1,4-Dihydroxy-2-naphthoate <=> Demethylmenaquinol + Diphosphate + CO2 (R10757, EC 2.5.1.74). Catalysed by 1,4-dihydroxy-2-naphthoate polyprenyltransferase: AK829_08605.
9. Demethylmenaquinol => Menaquinol. Demethylmenaquinol + S-Adenosyl-L-methionine <=> Menaquinol + S-Adenosyl-L-homocysteine (R09736, EC 2.1.1.163). Catalysed by demethylmenaquinone methyltransferase / 2-methoxy-6-polyprenyl-1,4-benzoquinol methylase: AK829_08340.

Further reactions
  2-Methoxy-6-all-trans-polyprenyl-1,4-benzoquinol => 5-Methoxy-2-methyl-3-(all-trans-polyprenyl)benzene-1,4-diol. S-Adenosyl-L-methionine + 2-Methoxy-6-all-trans-polyprenyl-1,4-benzoquinol <=> S-Adenosyl-L-homocysteine + 5-Methoxy-2-methyl-3-(all-trans-polyprenyl)benzene-1,4-diol (R09737, EC 2.1.1.201). Catalysed by demethylmenaquinone methyltransferase / 2-methoxy-6-polyprenyl-1,4-benzoquinol methylase: AK829_08340.
  2-Polyprenyl-6-methoxy-1,4-benzoquinone + S-Adenosyl-L-methionine <=> 2-Polyprenyl-3-methyl-6-methoxy-1,4-benzoquinone + S-Adenosyl-L-homocysteine (R08774). Catalysed by demethylmenaquinone methyltransferase / 2-methoxy-6-polyprenyl-1,4-benzoquinol methylase: AK829_08340.

The pathway described above: Ubiquinone and other terpenoid-quinone biosynthesis - Corynebacterium riegelii
KEGG pathway crie00130
Class: Metabolism > Metabolism of cofactors and vitamins

Ubiquinone (UQ), also called coenzyme Q, and plastoquinone (PQ) are electron carriers in oxidative phosphorylation and photosynthesis, respectively. The quinoid nucleus of ubiquinone is derived from the shikimate pathway; 4-hydroxybenzoate is directly formed from chorismate in bacteria, while it can be formed from either chorismate or tyrosine in yeast. The following biosynthesis of terpenoid moiety involves reactions of prenylation, decarboxylation, and three hydroxylations alternating with three methylations. The order of these reactions are somewhat different between bacteria and yeast. Phylloquinone (vitamin K1), menaquinone (vitamin K2), and tocopherol (vitamin E) are fat-soluble vitamins. Phylloquinone is a compound present in all photosynthetic plants serving as a cofactor for photosystem I-mediated electron transport. Menaquinone is an obligatory component of the electron-transfer pathway in bacteria.
